Thiamine biosynthesis in Halolamina sp. CBA1230

Genome GCF_002025255.2 (Euryarchaeota); 5 of 11 orthologous groups present.

- ThiD, Hydroxymethylpyrimidine/phosphomethylpyrimidine kinase (COG0351; EC 2.7.1.49;EC 2.7.4.7): B4589_RS06720 (WP_079233541.1, 448 aa)
  4-amino-5-hydroxymethyl-2-methylpyrimidine + ATP = 4-amino-2-methyl-5-(phosphooxymethyl)pyrimidine + ADP + H(+); 4-amino-2-methyl-5-(phosphooxymethyl)pyrimidine + ATP = 4-amino-2-methyl-5-(diphosphooxymethyl)pyrimidine + ADP
- ThiI, Adenylyl- and sulfurtransferase ThiI (COG0301; EC 2.8.1.4): B4589_RS03025 (WP_079232885.1, 391 aa)
  [ThiI sulfur-carrier protein]-S-sulfanyl-L-cysteine + a uridine in tRNA + 2 reduced [2Fe-2S]-[ferredoxin] + ATP + H(+) = [ThiI sulfur-carrier protein]-L-cysteine + a 4-thiouridine in tRNA + 2 oxidized [2Fe-2S]-[ferredoxin] + AMP + diphosphate
- ThiH, 2-iminoacetate synthase ThiH (COG1060; EC 4.1.99.19): B4589_RS07615 (WP_143414289.1, 388 aa), B4589_RS07640 (WP_176330508.1, 449 aa)
  L-tyrosine + S-adenosyl-L-methionine + NADPH = 2-iminoacetate + 4-methylphenol + 5'-deoxyadenosine + L-methionine + NADP(+)
- ThiL, Thiamine monophosphate kinase (COG0611; EC 2.7.4.16): B4589_RS11970 (WP_079234489.1, 293 aa)
  thiamine phosphate + ATP = thiamine diphosphate + ADP
- ThiR, Thiamin biosynthesis enzyme, contains thiamin monophosphate synthase domain (COG1992): B4589_RS06720 (WP_079233541.1, 448 aa), B4589_RS12985 (WP_079234661.1, 303 aa)
Not found in this genome: ThiC (COG0422), ThiS (COG2104), ThiE (COG0352), ThiG (COG2022), ThiM (COG2145), ThiN (COG1564)
